RNA biosynthesis > transcriptional regulation > B3  transcription factor superfamily
Brachypodium distachyon, MapMan bin assignment (PLAZA 5.0)

Identifier: 15.5.5
Parent bin: RNA biosynthesis > transcriptional regulation
Child terms with annotated genes: RNA biosynthesis > transcriptional regulation > B3  transcription factor superfamily > transcription factor (ARF) (24); RNA biosynthesis > transcriptional regulation > B3  transcription factor superfamily > transcription factor (REM) (11); RNA biosynthesis > transcriptional regulation > B3  transcription factor superfamily > transcription factor (RAV/NGATHA) (12); RNA biosynthesis > transcriptional regulation > B3  transcription factor superfamily > transcription factor (LAV-VAL) (2); RNA biosynthesis > transcriptional regulation > B3  transcription factor superfamily > transcription factor (LAV-ABI3) (4)

RNA biosynthesis > transcriptional regulation > B3  transcription factor superfamily > transcription factor (ARF) (24):
- LOC100822102 (auxin response factor 19)
- LOC100823699 (auxin response factor 23)
- LOC100823758 (auxin response factor 15)
- LOC100824752 (auxin response factor 11)
- LOC100824778 (auxin response factor 18)
- LOC100826105 (auxin response factor 9)
- LOC100829021 (auxin response factor 6)
- LOC100829904 (auxin response factor 2)
- LOC100830217 (auxin response factor 22)
- LOC100830441 (auxin response factor 21)
- LOC100834181 (auxin response factor 4)
- LOC100834193 (auxin response factor 14)
- LOC100836914 (auxin response factor 13)
- LOC100837546 (auxin response factor 17)
- LOC100838160 (auxin response factor 16)
- LOC100841363 (auxin response factor 24)
- LOC100841896 (auxin response factor 25)
- LOC100842100 (auxin response factor 12)
- LOC100842244 (auxin response factor 5)
- LOC100842263 (auxin response factor 7)
- LOC100842577 (auxin response factor 8)
- LOC100843055 (auxin response factor 3)
- LOC100843643 (auxin response factor 1)
- LOC100846263 (auxin response factor 8)

RNA biosynthesis > transcriptional regulation > B3  transcription factor superfamily > transcription factor (REM) (11):
- Bradi2g07986
- Bradi4g02991
- LOC100821569 (B3 domain-containing protein Os01g0234100)
- LOC100822797 (B3 domain-containing protein Os12g0592300)
- LOC100830076 (B3 domain-containing protein Os06g0194400)
- LOC100830619 (B3 domain-containing protein Os01g0723500)
- LOC100840502 (B3 domain-containing protein Os06g0194400)
- LOC100841787 (B3 domain-containing protein LOC_Os12g40090)
- LOC100842118 (B3 domain-containing protein Os01g0234100)
- LOC100845795 (B3 domain-containing protein Os05g0481400)
- LOC104581853 (B3 domain-containing protein Os03g0184500)

RNA biosynthesis > transcriptional regulation > B3  transcription factor superfamily > transcription factor (RAV/NGATHA) (12):
- LOC100824064 (AP2/ERF and B3 domain-containing protein Os05g0549800)
- LOC100824693 (AP2/ERF and B3 domain-containing protein Os01g0693400)
- LOC100824846 (B3 domain-containing protein Os11g0156000)
- LOC100826461 (B3 domain-containing protein Os02g0683500)
- LOC100830833 (putative B3 domain-containing protein Os10g0537100)
- LOC100838675 (putative AP2/ERF and B3 domain-containing protein Os01g0140700)
- LOC100838978 (AP2/ERF and B3 domain-containing protein Os01g0141000)
- LOC100839472 (B3 domain-containing protein Os02g0683500)
- LOC100841176 (B3 domain-containing protein Os11g0156000)
- LOC100843910 (B3 domain-containing protein Os03g0120900)
- LOC104582267 (B3 domain-containing protein Os06g0107800)
- LOC112271428 (putative B3 domain-containing protein Os08g0157700)

RNA biosynthesis > transcriptional regulation > B3  transcription factor superfamily > transcription factor (LAV-VAL) (2):
LOC100839461, LOC100828664

RNA biosynthesis > transcriptional regulation > B3  transcription factor superfamily > transcription factor (LAV-ABI3) (4):
LOC100838539, LOC100820925, LOC104583323, LOC100840416
